Aliivibrio_sp__A31_bc75__testmultiplegenomes_RAST_fbamodel_SEED_model (TheMEMOLab/SalmonMicrobialGenomeAtlas_SMGA): Arginine and proline metabolism
Organism: Aliivibrio sp.
27 reactions and 43 genes.
The model file names no subsystems; reactions are grouped by the subsystem or pathway that their identifiers have in BiGG, VMH, KEGG or MetaCyc, so a group may be only a fragment of its pathway.

- H2O + H+ + Creatinine <-> NH3 + N-Methylhydantoin in the cytosol_0. Creatinine iminohydrolase (EC 3.5.4.1, 3.5.4.21), encoded by Aliivibrio_sp._A31_bc75__testmultiplegenomes.RAST.CDS.1355.
- H2O + L-Arginine -> NH3 + Citrulline in the cytosol_0. L-Arginine iminohydrolase (EC 3.5.3.6), encoded by Aliivibrio_sp._A31_bc75__testmultiplegenomes.RAST.CDS.2300.
- H2O + N-Acetyl-L-citrulline <-> Acetate + Citrulline in the cytosol_0. N-acetyl-L-citrulline amidohydrolase (EC 3.5.1.16), encoded by Aliivibrio_sp._A31_bc75__testmultiplegenomes.RAST.CDS.2151.
- H2O + N-Acetylornithine <-> Acetate + Ornithine in the cytosol_0. N2-Acetyl-L-ornithine amidohydrolase (EC 3.5.1.14, 3.5.1.16), encoded by Aliivibrio_sp._A31_bc75__testmultiplegenomes.RAST.CDS.2151.
- Ornithine + H+ -> CO2 + Putrescine in the cytosol_0. L ornithine carboxy lyase putrescine forming (EC 4.1.1.17), encoded by Aliivibrio_sp._A31_bc75__testmultiplegenomes.RAST.CDS.2960.
- NADPH + H+ + Putrescine + L-Aspartate4-semialdehyde <-> H2O + NADP + (2S)-2-amino-5-[(3-aminopropyl)amino]pentanoate in the cytosol_0. carboxyspermidine NADP plus oxidoreductase (EC 1.5.1.-, 1.5.1.43), encoded by Aliivibrio_sp._A31_bc75__testmultiplegenomes.RAST.CDS.82.
- H+ + (2S)-2-amino-5-[(3-aminopropyl)amino]pentanoate -> CO2 + Spermidine in the cytosol_0. carboxyspermidine carboxy-lyase (spermidine-forming) (EC 4.1.1.-, 4.1.1.96), encoded by Aliivibrio_sp._A31_bc75__testmultiplegenomes.RAST.CDS.83.
- Ornithine + Carbamoylphosphate -> Phosphate + H+ + Citrulline in the cytosol_0. Carbamoyl-phosphate:L-ornithine carbamoyltransferase (EC 2.1.3.3), encoded by Aliivibrio_sp._A31_bc75__testmultiplegenomes.RAST.CDS.2299.
- FAD + L-Proline <-> FADH2 + 1-Pyrroline-5-carboxylate in the cytosol_0. Proline dehydrogenase (EC 1.5.99.8), encoded by Aliivibrio_sp._A31_bc75__testmultiplegenomes.RAST.CDS.3851.
- NADP + L-Proline <-> NADPH + 2 H+ + 1-Pyrroline-5-carboxylate in the cytosol_0. L-Proline:NADP+ 5-oxidoreductase (EC 1.5.1.2), encoded by Aliivibrio_sp._A31_bc75__testmultiplegenomes.RAST.CDS.2324.
- NAD + L-Proline <-> NADH + 2 H+ + 1-Pyrroline-5-carboxylate in the cytosol_0. L-Proline:NAD+ 5-oxidoreductase (EC 1.5.1.2), encoded by Aliivibrio_sp._A31_bc75__testmultiplegenomes.RAST.CDS.2324.
- L-Arginine + H+ -> CO2 + Agmatine in the cytosol_0. L arginine carboxy lyase agmatine forming (EC 4.1.1.19), encoded by Aliivibrio_sp._A31_bc75__testmultiplegenomes.RAST.CDS.3873.
- H2O + Agmatine -> Urea + Putrescine in the cytosol_0. Agmatine amidinohydrolase (EC 3.5.3.11), encoded by Aliivibrio_sp._A31_bc75__testmultiplegenomes.RAST.CDS.3872.
- L-Arginine + Succinyl-CoA -> CoA + H+ + N2-Succinyl-L-arginine in the cytosol_0. succinyl-CoA:L-arginine N2-succinyltransferase (EC 2.3.1.109), encoded by Aliivibrio_sp._A31_bc75__testmultiplegenomes.RAST.CDS.2176.
- 2 H2O + 2 H+ + N2-Succinyl-L-arginine -> CO2 + 2 NH3 + N2-Succinyl-L-ornithine in the cytosol_0. N2-succinyl-L-arginine iminohydrolase (decarboxylating) (EC 2.6.1.69, 3.5.3.23), encoded by Aliivibrio_sp._A31_bc75__testmultiplegenomes.RAST.CDS.3896.
- 2-Oxoglutarate + N2-Succinyl-L-ornithine <-> L-Glutamate + N-Succinyl-L-glutamate 5-semialdehyde in the cytosol_0. N2-succinyl-L-ornithine:2-oxoglutarate 5-aminotransferase (EC 2.6.1.13, 2.6.1.81), encoded by Aliivibrio_sp._A31_bc75__testmultiplegenomes.RAST.CDS.2175.
- ATP + L-Glutamate -> ADP + L-Glutamyl 5-phosphate in the cytosol_0. ATP:L-glutamate 5-phosphotransferase (EC 2.7.2.11), encoded by Aliivibrio_sp._A31_bc75__testmultiplegenomes.RAST.CDS.1131.
- NADPH + H+ + L-Glutamyl 5-phosphate -> NADP + Phosphate + L-Glutamate5-semialdehyde in the cytosol_0. L glutamate 5 semialdehyde NADP plus 5 oxidoreductase phosphorylating (EC 1.2.1.41), encoded by Aliivibrio_sp._A31_bc75__testmultiplegenomes.RAST.CDS.1130.
- L-Glutamate5-semialdehyde -> H2O + H+ + 1-Pyrroline-5-carboxylate in the cytosol_0. L-glutamate 5-semialdehyde dehydratase (spontaneous), encoded by unknown gene.
- H2O + NAD + L-Glutamate5-semialdehyde -> NADH + L-Glutamate + 2 H+ in the cytosol_0. L-Glutamate 5-semialdehyde:NAD+ oxidoreductase (EC 1.2.1.88, 1.5.1.12), encoded by Aliivibrio_sp._A31_bc75__testmultiplegenomes.RAST.CDS.3851.
- Acetyl-CoA + L-Glutamate -> CoA + H+ + N-Acetyl-L-glutamate in the cytosol_0. Acetyl-CoA:L-glutamate N-acetyltransferase (EC 2.3.1.1), encoded by (Aliivibrio_sp._A31_bc75__testmultiplegenomes.RAST.CDS.2155 or Aliivibrio_sp._A31_bc75__testmultiplegenomes.RAST.CDS.1298) or (Aliivibrio_sp._A31_bc75__testmultiplegenomes.RAST.CDS.406 or Aliivibrio_sp._A31_bc75__testmultiplegenomes.RAST.CDS.3439 or Aliivibrio_sp._A31_bc75__testmultiplegenomes.RAST.CDS.3398 or Aliivibrio_sp._A31_bc75__testmultiplegenomes.RAST.CDS.3340 or Aliivibrio_sp._A31_bc75__testmultiplegenomes.RAST.CDS.3458 or Aliivibrio_sp._A31_bc75__testmultiplegenomes.RAST.CDS.410 or Aliivibrio_sp._A31_bc75__testmultiplegenomes.RAST.CDS.3358 or Aliivibrio_sp._A31_bc75__testmultiplegenomes.RAST.CDS.797 or Aliivibrio_sp._A31_bc75__testmultiplegenomes.RAST.CDS.3322 or Aliivibrio_sp._A31_bc75__testmultiplegenomes.RAST.CDS.3416 or Aliivibrio_sp._A31_bc75__testmultiplegenomes.RAST.CDS.3412 or Aliivibrio_sp._A31_bc75__testmultiplegenomes.RAST.CDS.3428 or Aliivibrio_sp._A31_bc75__testmultiplegenomes.RAST.CDS.4205 or Aliivibrio_sp._A31_bc75__testmultiplegenomes.RAST.CDS.3357 or Aliivibrio_sp._A31_bc75__testmultiplegenomes.RAST.CDS.3299 or Aliivibrio_sp._A31_bc75__testmultiplegenomes.RAST.CDS.3540 or Aliivibrio_sp._A31_bc75__testmultiplegenomes.RAST.CDS.3338 or Aliivibrio_sp._A31_bc75__testmultiplegenomes.RAST.CDS.3436 or Aliivibrio_sp._A31_bc75__testmultiplegenomes.RAST.CDS.3506).
- ATP + N-Acetyl-L-glutamate <-> ADP + n-acetylglutamyl-phosphate in the cytosol_0. ATP:N-acetyl-L-glutamate 5-phosphotransferase (EC 2.7.2.8), encoded by Aliivibrio_sp._A31_bc75__testmultiplegenomes.RAST.CDS.2153.
- NADPH + H+ + n-acetylglutamyl-phosphate -> NADP + Phosphate + 2-Acetamido-5-oxopentanoate in the cytosol_0. N acetyl L glutamate 5 semialdehyde NADP plus 5 oxidoreductase phosphrylating (EC 1.2.1.38), encoded by Aliivibrio_sp._A31_bc75__testmultiplegenomes.RAST.CDS.2152.
- H2O + N-Succinyl-L-glutamate <-> L-Glutamate + Succinate in the cytosol_0. N-succinyl-L-glutamate amidohydrolase (EC 3.5.1.96), encoded by Aliivibrio_sp._A31_bc75__testmultiplegenomes.RAST.CDS.620.
- H2O + NAD + N-Succinyl-L-glutamate 5-semialdehyde -> NADH + 2 H+ + N-Succinyl-L-glutamate in the cytosol_0. N-succinyl-L-glutamate 5-semialdehyde:NAD+ oxidoreductase (EC 1.2.1.-, 1.2.1.71), encoded by Aliivibrio_sp._A31_bc75__testmultiplegenomes.RAST.CDS.2177.
- H2O + NADP + 4-Aminobutanal -> NADPH + 2 H+ + GABA in the cytosol_0. 4-Aminobutyraldehyde:NAD+ oxidoreductase (EC 1.2.1.3), encoded by Aliivibrio_sp._A31_bc75__testmultiplegenomes.RAST.CDS.760 or Aliivibrio_sp._A31_bc75__testmultiplegenomes.RAST.CDS.22.
- H2O + NAD + 4-Aminobutanal -> NADH + 2 H+ + GABA in the cytosol_0. 4-aminobutanal:NAD+ 1-oxidoreductase (EC 1.2.1.-, 1.2.1.19, 1.2.1.3), encoded by Aliivibrio_sp._A31_bc75__testmultiplegenomes.RAST.CDS.22 or Aliivibrio_sp._A31_bc75__testmultiplegenomes.RAST.CDS.760.

Genes: Aliivibrio_sp._A31_bc75__testmultiplegenomes.RAST.CDS.2175, Aliivibrio_sp._A31_bc75__testmultiplegenomes.RAST.CDS.1131, Aliivibrio_sp._A31_bc75__testmultiplegenomes.RAST.CDS.2155, Aliivibrio_sp._A31_bc75__testmultiplegenomes.RAST.CDS.1298, Aliivibrio_sp._A31_bc75__testmultiplegenomes.RAST.CDS.406, Aliivibrio_sp._A31_bc75__testmultiplegenomes.RAST.CDS.3439, Aliivibrio_sp._A31_bc75__testmultiplegenomes.RAST.CDS.3398, Aliivibrio_sp._A31_bc75__testmultiplegenomes.RAST.CDS.3340, Aliivibrio_sp._A31_bc75__testmultiplegenomes.RAST.CDS.3458, Aliivibrio_sp._A31_bc75__testmultiplegenomes.RAST.CDS.410, Aliivibrio_sp._A31_bc75__testmultiplegenomes.RAST.CDS.3358, Aliivibrio_sp._A31_bc75__testmultiplegenomes.RAST.CDS.797, Aliivibrio_sp._A31_bc75__testmultiplegenomes.RAST.CDS.3322, Aliivibrio_sp._A31_bc75__testmultiplegenomes.RAST.CDS.3416, Aliivibrio_sp._A31_bc75__testmultiplegenomes.RAST.CDS.3412, Aliivibrio_sp._A31_bc75__testmultiplegenomes.RAST.CDS.3428, Aliivibrio_sp._A31_bc75__testmultiplegenomes.RAST.CDS.4205, Aliivibrio_sp._A31_bc75__testmultiplegenomes.RAST.CDS.3357, Aliivibrio_sp._A31_bc75__testmultiplegenomes.RAST.CDS.3299, Aliivibrio_sp._A31_bc75__testmultiplegenomes.RAST.CDS.3540, Aliivibrio_sp._A31_bc75__testmultiplegenomes.RAST.CDS.3338, Aliivibrio_sp._A31_bc75__testmultiplegenomes.RAST.CDS.3436, Aliivibrio_sp._A31_bc75__testmultiplegenomes.RAST.CDS.3506, Aliivibrio_sp._A31_bc75__testmultiplegenomes.RAST.CDS.1355, Aliivibrio_sp._A31_bc75__testmultiplegenomes.RAST.CDS.2960, Aliivibrio_sp._A31_bc75__testmultiplegenomes.RAST.CDS.2300, Aliivibrio_sp._A31_bc75__testmultiplegenomes.RAST.CDS.3851, Aliivibrio_sp._A31_bc75__testmultiplegenomes.RAST.CDS.3873, Aliivibrio_sp._A31_bc75__testmultiplegenomes.RAST.CDS.2176, Aliivibrio_sp._A31_bc75__testmultiplegenomes.RAST.CDS.2153, Aliivibrio_sp._A31_bc75__testmultiplegenomes.RAST.CDS.2324, Aliivibrio_sp._A31_bc75__testmultiplegenomes.RAST.CDS.2177, Aliivibrio_sp._A31_bc75__testmultiplegenomes.RAST.CDS.2151, Aliivibrio_sp._A31_bc75__testmultiplegenomes.RAST.CDS.3872, Aliivibrio_sp._A31_bc75__testmultiplegenomes.RAST.CDS.620, Aliivibrio_sp._A31_bc75__testmultiplegenomes.RAST.CDS.760, Aliivibrio_sp._A31_bc75__testmultiplegenomes.RAST.CDS.22, Aliivibrio_sp._A31_bc75__testmultiplegenomes.RAST.CDS.3896, Aliivibrio_sp._A31_bc75__testmultiplegenomes.RAST.CDS.1130, Aliivibrio_sp._A31_bc75__testmultiplegenomes.RAST.CDS.2152, Aliivibrio_sp._A31_bc75__testmultiplegenomes.RAST.CDS.2299, Aliivibrio_sp._A31_bc75__testmultiplegenomes.RAST.CDS.83, Aliivibrio_sp._A31_bc75__testmultiplegenomes.RAST.CDS.82